L-methionine salvage cycle II (plants)

Organism: Musa balbisiana
Source: MbalbisianaCyc enzyme list, placed on PMN pathways by enzyme name (computationally predicted pathway/genome database)

Reaction steps:
[S-adenosyl-L-methionine biosynthesis]
1. ATP + L-methionine + H2O => S-adenosyl-L-methionine + phosphate + diphosphate (EC 2.5.1.6; S-ADENMETSYN-RXN)
   enzyme: methionine adenosyltransferase, encoded by ITC1587_BCHR5_G13980, ITC1587_BCHR2_G03820, ITC1587_BCHR5_G14042, ITC1587_BCHR5_G14455, ITC1587_BCHR3_G05933, ITC1587_BCHR3_G06310, ITC1587_BCHR7_G18740, ITC1587_BCHR8_G21974, ITC1587_BCHR11_G34352, ITC1587_BCHR1_G01149, ITC1587_BCHR1_G01396, ITC1587_BCHR1_G01618
2. S-adenosyl-L-methionine => H+ + S-methyl-5'-thioadenosine + 1-aminocyclopropane-1-carboxylate (EC 4.4.1.14; 4.4.1.14-RXN)
   enzyme: 1-aminocyclopropane-1-carboxylate synthase, encoded by ITC1587_BCHR2_G03872, ITC1587_BCHR10_G31314, ITC1587_BCHR3_G07824, ITC1587_BCHR3_G06269, ITC1587_BCHRUN_RANDOM_G36590, ITC1587_BCHR4_G08495, ITC1587_BCHR1_G00423, ITC1587_BCHR4_G10950, ITC1587_BCHR4_G11298, ITC1587_BCHR4_G11444, ITC1587_BCHR1_G01269, ITC1587_BCHR5_G12451
[S-methyl-5'-thioadenosine degradation I]
3. S-methyl-5'-thioadenosine + H2O => 5-(methylsulfanyl)-D-ribose + adenine (EC 3.2.2.9, 3.2.2.16; METHYLTHIOADENOSINE-NUCLEOSIDASE-RXN)
   enzyme: 5'-methylthioadenosine nucleosidase, encoded by ITC1587_BCHRUN_RANDOM_G35668
4. ATP + 5-(methylsulfanyl)-D-ribose => H+ + ADP + S-methyl-5-thio-α-D-ribose 1-phosphate (EC 2.7.1.100; 5-METHYLTHIORIBOSE-KINASE-RXN)
   enzyme: MTR kinase, encoded by ITC1587_BCHR7_G19041, ITC1587_BCHR7_G19042
[S-methyl-5-thio-α-D-ribose 1-phosphate degradation I]
5. S-methyl-5-thio-α-D-ribose 1-phosphate => 5-(methylsulfanyl)-ribulose 1-phosphate (EC 5.3.1.23; 5.3.1.23-RXN)
   enzyme: 5-methylthioribose-1-phosphate isomerase, encoded by ITC1587_BCHR6_G17823
6. 5-(methylsulfanyl)-ribulose 1-phosphate => 5-(methylsulfanyl)-2,3-dioxopentyl 1-phosphate + H2O (EC 4.2.1.109; R145-RXN)
   enzyme: methylthioribulose-1-phosphate dehydratase, encoded by ITC1587_BCHR6_G16682, ITC1587_BCHR6_G16683, ITC1587_BCHR6_G17686
7. 5-(methylsulfanyl)-2,3-dioxopentyl 1-phosphate => H+ + 2-hydroxy-5-(methylsulfanyl)-3-oxopent-1-enyl 1-phosphate (EC 5.3.2.5; R82-RXN)
   enzyme: 2,3-diketo-5-methylthio-1-phosphopentane enolase, encoded by ITC1587_BCHR6_G16683
8. 2-hydroxy-5-(methylsulfanyl)-3-oxopent-1-enyl 1-phosphate + H2O => 1,2-dihydroxy-5-(methylsulfanyl)pent-1-en-3-one + phosphate (EC 3.1.3.87; R83-RXN)
   enzyme: 2-hydroxy-3-keto-5-methylthiopentenyl-1- phosphate phosphatase, encoded by ITC1587_BCHR6_G16683
9. 1,2-dihydroxy-5-(methylsulfanyl)pent-1-en-3-one + dioxygen => H+ + 4-(methylsulfanyl)-2-oxobutanoate + formate (EC 1.13.11.54; R147-RXN)
   enzyme: 1,2-dihydroxy-5-(methylthio)pent-1-en-3-one:oxygen oxidoreductase (formate-forming), encoded by ITC1587_BCHR2_G03902, ITC1587_BCHR7_G21295, ITC1587_BCHR4_G09337, ITC1587_BCHR1_G01252
10. 2-oxoglutaramate + L-methionine <=> L-glutamine + 4-(methylsulfanyl)-2-oxobutanoate (EC 2.6.1; RXN-15650)
   enzyme: 2-oxo-4-methylthiobutanoate-glutamine aminotransferase, encoded by ITC1587_BCHR5_G12169
11. 2-oxoglutaramate + H2O => 2-oxoglutarate + ammonium (EC 3.5.1.3, 3.5.1.111; RXN-13072)
   no enzyme is linked to this step in the database

Genes (36): ITC1587_BCHR5_G13980, ITC1587_BCHR2_G03820, ITC1587_BCHR5_G14042, ITC1587_BCHR5_G14455, ITC1587_BCHR3_G05933, ITC1587_BCHR3_G06310, ITC1587_BCHR7_G18740, ITC1587_BCHR8_G21974, ITC1587_BCHR11_G34352, ITC1587_BCHR1_G01149, ITC1587_BCHR1_G01396, ITC1587_BCHR1_G01618, ITC1587_BCHR2_G03872, ITC1587_BCHR10_G31314, ITC1587_BCHR3_G07824, ITC1587_BCHR3_G06269, ITC1587_BCHRUN_RANDOM_G36590, ITC1587_BCHR4_G08495, ITC1587_BCHR1_G00423, ITC1587_BCHR4_G10950, ITC1587_BCHR4_G11298, ITC1587_BCHR4_G11444, ITC1587_BCHR1_G01269, ITC1587_BCHR5_G12451, ITC1587_BCHRUN_RANDOM_G35668, ITC1587_BCHR7_G19041, ITC1587_BCHR7_G19042, ITC1587_BCHR6_G17823, ITC1587_BCHR6_G16682, ITC1587_BCHR6_G16683, ITC1587_BCHR6_G17686, ITC1587_BCHR2_G03902, ITC1587_BCHR7_G21295, ITC1587_BCHR4_G09337, ITC1587_BCHR1_G01252, ITC1587_BCHR5_G12169

Identifier: PWY-7270
Synonyms: 5'-methylthioadenosine cycle; superpathway of L-methionine recycling (plants); MTA cycle; Yang cycle
Pathway class: L-methionine Salvage
Sub-pathways: S-methyl-5-thio-α-D-ribose 1-phosphate degradation I; S-methyl-5'-thioadenosine degradation I; S-adenosyl-L-methionine biosynthesis
Linked pathways: S-adenosyl-L-methionine -> spermidine biosynthesis I -> spermine biosynthesis; 1-aminocyclopropane-1-carboxylate -> ethylene biosynthesis I (plants)
Evidence in the reference record: experimental
References: PMID 19946895, 20345605

Summary (from the reference record of this pathway):
The biosynthesis of several important metabolites involves the consumption of L-methionine through the utilization of S-adenosyl-L-methionine (SAM), in a reaction that releases S-methyl-5'-thioadenosine (MTA). These metabilites include polyamines (see spermine biosynthesis, spermidine biosynthesis I and aminopropylcadaverine biosynthesis), ethene (see ethylene biosynthesis I (plants)), and bacterial auto-inducers (see autoinducer AI-1 biosynthesis). S-methyl-5'-thioadenosine is a strong inhibitor of polyamine biosynthesis and transmethylation reactions, and its concentration is tightly regulated through the methionine salvage cycle, where MTA is recycled through a series of reactions back to L-methionine. The methionine salvage pathway, also called the Yang cycle, is present with some variations in all types of organisms [PMID 19946895] (Escherichia coli is a notorious exception). It has been partially characterized from a number of organisms, including bacteria [PMID 8227039, 7852397, 8694776, 9880484, 11371200], plants, yeast [PMID 3906034], protozoal parasites [PMID 8585735, 11443076] and rat [PMID 7007366, 7068632, 7852397]. The pathway was best studied in the Gram-negative bacterium Klebsiella pneumoniae. While most of the pathway is conserved among all organisms, several variants exist that differ in the initial steps of the pathway, between S-methyl-5'-thioadenosine (MTA) and 5-methylthioribulose 1-phosphate (MTRP). These variants, describing bacteria and plants, higher eukaryotes, and protozoa, are described by several pathways under S-methyl-5'-thioadenosine Degradation. This metabolic differences in the early steps of the methionine salvage pathway are being exploited for developing new drugs targeted against pathogenic microorganisms [PMID 2854458, 2153115, 1929327]. Several variants of the methionine salvage cycle are available in MetaCyc. The pathway shown here operates in plants and includes a reaction leading to ethene biosynthesis. About This Pathway The pathway shown here depicts the formation of MTA by the production of ethene, although MTA is also formed during the biosynthesis of other compounds, such polyamines (as described in L-methionine salvage cycle I (bacteria and plants)) and phytosiderophores (as described in 2'-deoxymugineic acid phytosiderophore biosynthesis). The pathway was discovered in plants by Baur and Yang while studying ethylene biosynthesis in apple fruit tissue. They noticed that although initial methionine quantities were only sufficient for the production of ethylene for a few hours, ethylene was being produced for months. Since no volatile sulfur was detected, they had concluded that the methionine pool had to be replenished during ethylene production. Indeed, the pathway plays an important role in plants by preventing the depletion of methionine pools during times of ethylene production. When 1-aminocyclopropane-1-carboxylate is siphoned off to produce ethylene, the methylthio group of S-methyl-5'-thioadenosine (MTA) is recycled to methionine via this pathway. Unlike in higher eukaryotes, where the recycling of MTA to methionine starts with phosphorolytic cleavage by EC 2.4.2.28, S-methyl-5′-thioadenosine phosphorylase to yield S-methyl-5-thio-α-D-ribose 1-phosphate, in most bacteria and plants this conversion is achieved by the action of two enzymes - EC 3.2.2.16, methylthioadenosine nucleosidase and EC 2.7.1.100, S-methyl-5-thioribose kinase, via the intermediate S-methyl-5-thio-D-ribose [PMID 8694776, 10574451] (see S-methyl-5'-thioadenosine degradation I). Once S-methyl-5-thio-α-D-ribose 1-phosphate is formed, it is recycled back to L-methionine in 6 steps, comprising an isomerase, a dehydratase, an enolase, a phosphatase, an oxygenase, and a transaminase. The last enzyme, a glutamine-dependent transaminase, produces the byproduct 2-oxoglutaramate, which is believed to be toxic. Thus an additional enzyme, an ω-amidase that converts the latter to 2-oxoglutarate, is also considered a part of the pathway [PMID 24837359]. A note about EC 1.13.11.54, acireductone dioxygenase [iron(II)-requiring] The reaction catalyzed by EC 1.13.11.54, acireductone dioxygenase [iron(II)-requiring], can occur non-enzymatically in the presence of air. It is yet unknown whether the non-enzymatic reaction occurs in vivo [PMID 7852397]. If the enzyme that usually catalyzes this reaction binds a Ni2+ instead of Fe2+, it catalyzes a different reaction (EC 1.13.11.53, acireductone dioxygenase (Ni2+-requiring)), forming a shunt of the methionine salvage pathway (see 3-methylthiopropanoate biosynthesis) [PMID 7852397, 9880484, 11371200]. While the purpose of this shunt is yet unknown, it has been suggested that it may provide a mechanism for regulating L-methionine levels in vivo [PMID 11371200].
